One subsystem of Gut microbiome atlas model msp_1280, a genome-scale metabolic model of Elusimicrobia bacterium UBA1436 (metagenomic species pangenome msp_1280): 63 reactions.
The model file names no subsystems; reactions are grouped by the subsystem or pathway that their identifiers have in BiGG, VMH, KEGG or MetaCyc, so a group may be only a fragment of its pathway.

reaction | equation | compartment | EC | gene rule | PMID
ATP phosphohydrolase (protein-secreting) | H2O + ATP => ADP + Phosphate + H+ | cytosol | 3.6.1.3, 3.6.1.5, 3.6.1.8, 3.6.1.15, 3.6.3.1, 3.6.3.2, 3.6.3.3, 3.6.3.4, 3.6.3.5, 3.6.3.6, 3.6.3.7, 3.6.3.8, 3.6.3.9, 3.6.3.10, 3.6.3.11, 3.6.3.12, 3.6.3.14, 3.6.3.15, 3.6.3.16, 3.6.3.17, 3.6.3.18, 3.6.3.19, 3.6.3.20, 3.6.3.21, 3.6.3.22, 3.6.3.23, 3.6.3.24, 3.6.3.25, 3.6.3.26, 3.6.3.27, 3.6.3.28, 3.6.3.29, 3.6.3.30, 3.6.3.31, 3.6.3.32, 3.6.3.33, 3.6.3.34, 3.6.3.35, 3.6.3.36, 3.6.3.37, 3.6.3.38, 3.6.3.39, 3.6.3.40, 3.6.3.41, 3.6.3.42, 3.6.3.43, 3.6.3.44, 3.6.3.46, 3.6.3.47, 3.6.3.48, 3.6.3.49, 3.6.3.50, 3.6.3.51, 3.6.3.52, 3.6.3.53, 3.6.4.1, 3.6.4.2, 3.6.4.3, 3.6.4.4, 3.6.4.5, 3.6.4.6, 3.6.4.7, 3.6.4.8, 3.6.4.9, 3.6.4.10, 3.6.4.11, 3.6.1.- | - | -
ATP pyrophosphate-lyase (cyclizing) | ATP => PPi + cAMP | cytosol | 4.6.1.1 | - | -
ATP:AMP phosphotransferase | ATP + AMP <=> 2 ADP | cytosol | 2.7.4.3 | - | -
AMP phosphoribohydrolase | H2O + AMP <=> ribose-5-phosphate + Adenine | cytosol | 3.2.2.4 | - | -
AMP:pyrophosphate phosphoribosyltransferase | PRPP + Adenine => PPi + AMP | cytosol | 2.4.2.7, 2.4.2.8 | - | -
Adenosine:orthophosphate ribosyltransferase | Phosphate + H+ + Adenosine <=> Adenine + Ribose 1-phosphate | cytosol | 2.4.2.1 | - | -
Deoxyadenosine:orthophosphate ribosyltransferase | Phosphate + H+ + Deoxyadenosine <=> Adenine + deoxyribose-1-phosphate | cytosol | 2.4.2.1, 2.4.2.4 | - | -
Deoxyguanosine:orthophosphate ribosyltransferase | Phosphate + H+ + Deoxyguanosine <=> Guanine + deoxyribose-1-phosphate | cytosol | 2.4.2.1, 2.4.2.4 | - | -
GMP:pyrophosphate phosphoribosyltransferase | PRPP + Guanine => PPi + GMP | cytosol | 2.4.2.7, 2.4.2.8, 2.4.2.22 | - | -
ATP:(d)GMP phosphotransferase | ATP + GMP <=> ADP + GDP | cytosol | 2.7.4.8 | - | -
NADH:guanosine-5'-phosphate oxidoreductase(deaminating) | NADPH + 2 H+ + GMP => NADP + NH3 + IMP | cytosol | 1.6.6.8, 1.7.1.7 | - | -
Inosine 5'-monophosphate phosphohydrolase | H2O + IMP => Phosphate + H+ + Inosine | cytosol | 3.1.3.5, 3.1.3.5 | - | -
inosine:orthophosphate ribosyltransferase | Phosphate + H+ + Inosine <=> HYXN + Ribose 1-phosphate | cytosol | 2.4.2.1, 2.4.2.15 | - | -
IMP:pyrophosphate phosphoribosyltransferase | PRPP + HYXN => PPi + IMP | cytosol | 2.4.2.8 | - | -
IMP:NAD+ oxidoreductase | H2O + NAD + IMP <=> NADH + H+ + XMP | cytosol | 1.1.1.205 | - | -
Xanthosine-5'-phosphate:ammonia ligase (AMP-forming) | ATP + NH3 + XMP <=> PPi + AMP + H+ + GMP | cytosol | 6.3.4.1, 6.3.5.2 | - | -
Guanosine 5'-monophosphate phosphohydrolase | H2O + GMP => Phosphate + H+ + Guanosine | cytosol | 3.1.3.5, 3.1.3.5 | - | -
guanosine:orthophosphate ribosyltransferase | Phosphate + H+ + Guanosine <=> Guanine + Ribose 1-phosphate | cytosol | 2.4.2.1, 2.4.2.15 | - | -
Guanine aminohydrolase | H2O + H+ + Guanine => NH3 + XAN | cytosol | 3.5.4.3 | - | -
XMP:pyrophosphate phosphoribosyltransferase | PRPP + XAN => PPi + XMP | cytosol | 2.4.2.22, 2.4.2.8 | - | -
Xanthosine-5'-phosphate:L-glutamine amido-ligase (AMP-forming) | H2O + ATP + L-Glutamine + XMP => PPi + AMP + L-Glutamate + H+ + GMP | cytosol | 6.3.5.2 | - | -
Xanthosine 5'-phosphate phosphohydrolase | H2O + XMP => Phosphate + H+ + Xanthosine | cytosol | 3.1.3.5, 3.1.3.5 | - | -
Xanthosine:orthophosphate ribosyltransferase | Phosphate + H+ + Xanthosine <=> XAN + Ribose 1-phosphate | cytosol | 2.4.2.1 | - | -
IMP:L-aspartate ligase (GDP-forming) | GTP + L-Aspartate + IMP <=> Phosphate + GDP + 2 H+ + Adenylosuccinate | cytosol | 6.3.4.4 | - | -
N6-(1,2-Dicarboxyethyl)AMP AMP-lyase | Adenylosuccinate <=> AMP + Fumarate | cytosol | 4.3.2.2 | - | -
1-(5'-Phosphoribosyl)-5-amino-4-(N-succinocarboxamide)-imidazole | SAICAR <=> Fumarate + AICAR | cytosol | 4.3.2.2 | - | -
Deoxyinosine:orthophosphate ribosyltransferase | Phosphate + H+ + Deoxyinosine <=> HYXN + deoxyribose-1-phosphate | cytosol | 2.4.2.1, 2.4.2.4 | - | -
Adenosine 5'-monophosphate phosphohydrolase | H2O + AMP => Phosphate + H+ + Adenosine | cytosol | 3.1.3.5, 3.1.3.5 | - | -
ATP:adenosine 5'-phosphotransferase | ATP + Adenosine => ADP + AMP | cytosol | 2.7.1.20, 2.7.1.74 | - | -
Adenosine aminohydrolase | H2O + H+ + Adenosine => NH3 + Inosine | cytosol | 3.5.4.4 | - | -
P1,P4-Bis(5'-adenosyl) tetraphosphate nucleotidohydrolase | H2O + AppppA => ATP + AMP | cytosol | 3.6.1.17 | - | -
ATP:nucleoside-diphosphate phosphatransferase | ATP + GDP <=> ADP + GTP | cytosol | 2.7.4.6 | - | -
ATP:nucleoside-diphosphate phosphatransferase | ATP + NDP <=> ADP + NTP | cytosol | 2.7.4.6 | - | -
Guanosine 5'-triphosphate pyrophosphohydrolase | H2O + GTP => PPi + GMP | cytosol | 3.6.1.8, 3.6.1.19 | - | -
ATP:GTP 3'-pyrophosphotransferase | ATP + GTP => AMP + Guanosine 5'-triphosphate,3'-diphosphate | cytosol | 2.7.6.5 | - | -
GTP:pyruvate O2-phosphotransferase | GDP + Phosphoenolpyruvate => Pyruvate + GTP | cytosol | 2.7.1.40 | - | -
GTP pyrophosphate-lyase (cyclizing) | GTP => PPi + cGMP | cytosol | 4.6.1.1, 4.6.1.2 | - | -
ATP:nucleoside-diphosphate phosphatransferase | ATP + IDP <=> ADP + ITP | cytosol | 2.7.4.6 | - | -
Inosine 5'-triphosphate pyrophosphohydrolase | H2O + ITP => PPi + IMP | cytosol | 3.6.1.8, 3.6.1.19 | - | -
ADPribose ribophosphohydrolase | H2O + ADPribose => AMP + ribose-5-phosphate | cytosol | 3.6.1.13 | - | -
5-Phosphoribosylamine:pyrophosphate phosphoribosyltransferase | H2O + L-Glutamine + PRPP => PPi + L-Glutamate + 5-Phosphoribosylamine | cytosol | 2.4.2.14 | - | -
5-Phospho-D-ribosylamine:glycine ligase (ADP-forming) | ATP + Glycine + 5-Phosphoribosylamine => ADP + Phosphate + H+ + GAR | cytosol | 6.3.4.13 | - | -
P1,P4-Bis(5'-nucleosyl)-tetraphosphate nucleotidohydrolase | H2O + GppppG => GTP + GMP | cytosol | 3.6.1.17 | - | -
Deoxyadenosine aminohydrolase | H2O + H+ + Deoxyadenosine => NH3 + Deoxyinosine | cytosol | 3.5.4.4 | - | -
P1,P4-Bis(5'-nucleosyl)-tetraphosphate nucleotidohydrolase | H2O + XppppX => XMP + XTP | cytosol | 3.6.1.17 | - | -
XTP pyrophosphohydrolase | H2O + XTP => PPi + XMP | cytosol | 3.6.1.19 | - | -
ATP:nucleoside-diphosphate phosphatransferase | ATP + dIDP <=> ADP + dITP | cytosol | 2.7.4.6 | - | -
2'-Deoxyinosine-5'-triphosphate pyrophosphohydrolase | H2O + dITP => PPi + dIMP | cytosol | 3.6.1.19 | - | -
2',3'-Cyclic AMP 3'-nucleotidohydrolase | H2O + 2',3'-Cyclic AMP => 3'-AMP | cytosol | 3.1.4.16 | - | -
3'-Adenosine monophosphate phosphohydrolase | H2O + 3'-AMP => Phosphate + H+ + Adenosine | cytosol | 3.1.3.6 | - | -
5'-Phosphoribosylformylglycinamide:L-glutamine amido-ligase | H2O + ATP + L-Glutamine + N-Formyl-GAR => ADP + Phosphate + L-Glutamate + H+ + 5'-Phosphoribosylformylglycinamidine | cytosol | 6.3.5.3 | - | -
2-(Formamido)-N1-(5-phosphoribosyl)acetamidine cyclo-ligase | ATP + 5'-Phosphoribosylformylglycinamidine <=> ADP + Phosphate + H+ + AIR | cytosol | 6.3.3.1 | - | -
1-(5-Phosphoribosyl)-5-amino-4-carboxyimidazole:L-aspartate ligase | ATP + L-Aspartate + 5'-Phosphoribosyl-4-carboxy-5-aminoimidazole => ADP + Phosphate + 2 H+ + SAICAR | cytosol | 6.3.2.6 | - | -
2',3'-Cyclic GMP 3'-nucleotidohydrolase | H2O + 2',3'-Cyclic GMP => Gp | cytosol | 3.1.4.16 | - | -
Guanosine 3'-phosphate phosphohydrolase | H2O + Gp => Phosphate + H+ + Guanosine | cytosol | 3.1.3.6 | - | -
Ribonucleotide reductase: GDP | GDP + trdrd => H2O + dGDP + trdox | cytosol | 1.17.4.1 | - | -
ATP:nucleoside-diphosphate phosphatransferase | ATP + dGDP <=> ADP + dGTP | cytosol | 2.7.4.6 | - | -
2'-Deoxyguanosine 5'-triphosphate pyrophosphohydrolase | H2O + dGTP => PPi + dGMP | cytosol | 3.6.1.19 | - | -
2'-Deoxyguanosine 5'-monophosphate phosphohydrolase | H2O + dGMP => Phosphate + H+ + Deoxyguanosine | cytosol | 3.1.3.5, 3.1.3.5 | - | -
dGTP triphosphohydrolase | H+ + Deoxyguanosine + Triphosphate => H2O + dGTP | cytosol | 3.1.5.1 | - | -
ATP:(d)GMP phosphotransferase | ATP + dGMP <=> ADP + dGDP | cytosol | 2.7.4.12, 2.7.4.8 | - | -
dATP:pyruvate O2-phosphotransferase | Phosphoenolpyruvate + dGDP => Pyruvate + dGTP | cytosol | 2.7.1.40 | - | -
Ribonucleotide reductase: GTP | GTP + trdrd => H2O + dGTP + trdox | cytosol | 1.17.4.2 | - | -

Subsystem: Purine metabolism